A KEGG organism pathway
Organism: Mycobacterium seoulense (Prokaryotes > Bacteria > Actinomycetota > Mycobacterium)
Derived from the reference map by orthology, which does not show that the pathway is active here.

Reaction sequence 1:
1. L-Aspartate => 4-Phospho-L-aspartate. ATP + L-Aspartate <=> ADP + 4-Phospho-L-aspartate (R00480, EC 2.7.2.4). Catalysed by aspartate kinase: ask (MSEO_36330).
2. 4-Phospho-L-aspartate => L-Aspartate 4-semialdehyde. L-Aspartate 4-semialdehyde + Orthophosphate + NADP+ <=> 4-Phospho-L-aspartate + NADPH + H+ (R02291, EC 1.2.1.11). Catalysed by aspartate-semialdehyde dehydrogenase: asd (MSEO_36320).
3. L-Aspartate 4-semialdehyde => (2S,4S)-4-Hydroxy-2,3,4,5-tetrahydrodipicolinate. L-Aspartate 4-semialdehyde + Pyruvate <=> (2S,4S)-4-Hydroxy-2,3,4,5-tetrahydrodipicolinate + H2O (R10147, EC 4.3.3.7). Catalysed by 4-hydroxy-tetrahydrodipicolinate synthase: dapA (MSEO_05850), MSEO_24010.
4. (2S,4S)-4-Hydroxy-2,3,4,5-tetrahydrodipicolinate => 2,3,4,5-Tetrahydrodipicolinate. 2,3,4,5-Tetrahydrodipicolinate + NAD+ + H2O <=> (2S,4S)-4-Hydroxy-2,3,4,5-tetrahydrodipicolinate + NADH + H+ (R04198, EC 1.17.1.8). Catalysed by 4-hydroxy-tetrahydrodipicolinate reductase: dapB_1 (MSEO_05650), dapB_2 (MSEO_05670). Alternatively: 2,3,4,5-Tetrahydrodipicolinate + NADP+ + H2O <=> (2S,4S)-4-Hydroxy-2,3,4,5-tetrahydrodipicolinate + NADPH + H+ (R04199, EC 1.17.1.8). Catalysed by 4-hydroxy-tetrahydrodipicolinate reductase: dapB_1, dapB_2.
5. 2,3,4,5-Tetrahydrodipicolinate => N-Succinyl-2-L-amino-6-oxoheptanedioate. Succinyl-CoA + 2,3,4,5-Tetrahydrodipicolinate + H2O <=> CoA + N-Succinyl-2-L-amino-6-oxoheptanedioate (R04365, EC 2.3.1.117). Catalysed by 2,3,4,5-tetrahydropyridine-2,6-dicarboxylate N-succinyltransferase: dapD (MSEO_25740).
6. N-Succinyl-2-L-amino-6-oxoheptanedioate <=> N-Succinyl-LL-2,6-diaminoheptanedioate. N-Succinyl-LL-2,6-diaminoheptanedioate + 2-Oxoglutarate <=> N-Succinyl-2-L-amino-6-oxoheptanedioate + L-Glutamate (R04475, EC 2.6.1.17). Catalysed by acetylornithine/N-succinyldiaminopimelate aminotransferase: argD (MSEO_11430); N-succinyldiaminopimelate aminotransferase: dapC (MSEO_31180).
7. N-Succinyl-LL-2,6-diaminoheptanedioate => LL-2,6-Diaminoheptanedioate. N-Succinyl-LL-2,6-diaminoheptanedioate + H2O <=> Succinate + LL-2,6-Diaminoheptanedioate (R02734, EC 3.5.1.18). Catalysed by succinyl-diaminopimelate desuccinylase: dapE (MSEO_25730).
8. LL-2,6-Diaminoheptanedioate <=> meso-2,6-Diaminoheptanedioate (R02735, EC 5.1.1.7). Catalysed by diaminopimelate epimerase: dapF (MSEO_06090).
9. meso-2,6-Diaminoheptanedioate => L-Lysine. meso-2,6-Diaminoheptanedioate <=> L-Lysine + CO2 (R00451, EC 4.1.1.20). Catalysed by diaminopimelate decarboxylase: lysA_1 (MSEO_24740), lysA_2 (MSEO_27820), lysA_3 (MSEO_36770).

Further reactions:
* meso-2,6-Diaminoheptanedioate => UDP-N-acetylmuramoyl-L-alanyl-gamma-D-glutamyl-meso-2,6-diaminopimelate. ATP + UDP-N-acetylmuramoyl-L-alanyl-D-glutamate + meso-2,6-Diaminoheptanedioate <=> ADP + Orthophosphate + UDP-N-acetylmuramoyl-L-alanyl-gamma-D-glutamyl-meso-2,6-diaminopimelate (R02788, EC 6.3.2.13). Catalysed by UDP-N-acetylmuramoyl-L-alanyl-D-glutamate--2,6-diaminopimelate ligase: murE (MSEO_18450).
* UDP-N-acetylmuramoyl-L-alanyl-gamma-D-glutamyl-meso-2,6-diaminopimelate => UDP-N-acetylmuramoyl-L-alanyl-D-glutamyl-6-carboxy-L-lysyl-D-alanyl-D-alanine. ATP + UDP-N-acetylmuramoyl-L-alanyl-gamma-D-glutamyl-meso-2,6-diaminopimelate + D-Alanyl-D-alanine <=> ADP + Orthophosphate + UDP-N-acetylmuramoyl-L-alanyl-D-glutamyl-6-carboxy-L-lysyl-D-alanyl-D-alanine (R04617, EC 6.3.2.10). Catalysed by UDP-N-acetylmuramoyl-tripeptide--D-alanyl-D-alanine ligase: murF (MSEO_18440).
* L-Homoserine <=> L-Aspartate 4-semialdehyde. L-Homoserine + NAD+ <=> L-Aspartate 4-semialdehyde + NADH + H+ (R01773, EC 1.1.1.3). Catalysed by homoserine dehydrogenase: hom (MSEO_24730).
* L-Homoserine <=> L-Aspartate 4-semialdehyde. L-Homoserine + NADP+ <=> L-Aspartate 4-semialdehyde + NADPH + H+ (R01775, EC 1.1.1.3). Catalysed by homoserine dehydrogenase: hom.

The pathway described above: Lysine biosynthesis - Mycobacterium seoulense
KEGG pathway mseo00300
Class: Metabolism > Amino acid metabolism

Modules complete in this genome:
* Lysine biosynthesis, succinyl-DAP pathway, aspartate => lysine (M00016)
